Organism: Flammeovirga agarivorans. Proteins placed by automatic annotation (unreviewed entries).

Sub-pathway: 1,4-dihydroxy-2-naphthoate from chorismate
Step 2 of 7: 2-succinyl-5-enolpyruvyl-6-hydroxy-3-cyclohexene-1-carboxylic-acid synthase (EC 2.2.1.9). Genes: menD (HGP29_23235, A0A7X8SPR5)
  isochorismate + 2-oxoglutarate + H(+) = 5-enolpyruvoyl-6-hydroxy-2-succinyl-cyclohex-3-ene-1-carboxylate + CO2 [RHEA:25593]
Step 6 of 7: 1,4-dihydroxy-2-naphthoyl-CoA synthase (EC 4.1.3.36). Genes: menB (HGP29_23230, A0A7X8SPW8)
  2-succinylbenzoyl-CoA + H(+) = 1,4-dihydroxy-2-naphthoyl-CoA + H2O [RHEA:26562]

Pathway: 1,4-dihydroxy-2-naphthoate biosynthesis (quinol/quinone metabolism) in Flammeovirga agarivorans.
